Pathway: Base excision repair - Ectothiorhodospira sp. BSL-9
KEGG pathway ebs03410
Organism: Ectothiorhodospira sp. BSL-9 (Prokaryotes > Bacteria > other Gammaproteobacteria > Ectothiorhodospira)
Genes are placed on KEGG's reference pathway by orthology. The organism may not use every step.
Only part of this genome's gene assignments is listed here.
Class: Genetic Information Processing > Replication and repair

Genes:
* ECTOBSL9_1038: exodeoxyribonuclease III [K01142; EC 3.1.11.2]
* ECTOBSL9_1153: DNA-(apurinic or apyrimidinic site) lyase [K01142; EC 3.1.11.2]
* ligA (ECTOBSL9_3207): NAD-dependent DNA ligase LigA [K01972; EC 6.5.1.2]
* ECTOBSL9_1128: DNA polymerase I [K02335; EC 2.7.7.7]
* ECTOBSL9_1428: DNA glycosylase [K03575; EC 3.2.2.31]
* ECTOBSL9_0370: 5-hydroxymethyluracil DNA glycosylase [K10563; EC 3.2.2.23, 4.2.99.18]
* ECTOBSL9_0616: endonuclease III [K10773; EC 3.2.2.-, 4.2.99.18]
* ECTOBSL9_1949: hypothetical protein [K21929; EC 3.2.2.27]
* ECTOBSL9_2860: SPO1 DNA polymerase [K21929; EC 3.2.2.27]
